Organism: Butyricimonas faecihominis. Proteins placed by automatic annotation (unreviewed entries).

Member: tRNA-guanosine(34) preQ1 transglycosylase (EC 2.4.2.29). Genes: tgt (GGR14_003007, A0A7W6MZJ1)
  7-aminomethyl-7-carbaguanine + guanosine(34) in tRNA = 7-aminomethyl-7-carbaguanosine(34) in tRNA + guanine [RHEA:24104]
Member: S-adenosylmethionine:tRNA ribosyltransferase-isomerase (EC 2.4.99.17). Genes: queA (GGR14_002831, A0A7W6HXY9)
  7-aminomethyl-7-carbaguanosine(34) in tRNA + S-adenosyl-L-methionine = epoxyqueuosine(34) in tRNA + adenine + L-methionine + 2 H(+) [RHEA:32155]

Pathway: tRNA-queuosine biosynthesis (trna modification) in Butyricimonas faecihominis.
